Organism: Nonomuraea montanisoli. Proteins placed by automatic annotation (unreviewed entries).

Member: aldose 1-epimerase (EC 5.1.3.3). Genes: HTZ77_36830 (A0A7Y6IER0)
  alpha-D-glucose = beta-D-glucose [RHEA:10264]

Pathway: hexose metabolism (carbohydrate metabolism) in Nonomuraea montanisoli.
